1-deoxy-D-xylulose 5-phosphate biosynthesis in Maritalea mobilis

Class: Metabolic intermediate biosynthesis. Proteins placed by automatic annotation (unreviewed entries).

Sub-pathway: 1-deoxy-D-xylulose 5-phosphate from D-glyceraldehyde 3-phosphate and pyruvate
Step 1 of 1: 1-deoxy-D-xylulose-5-phosphate synthase (EC 2.2.1.7). Genes: dxs (ATL17_1434, A0A4R6VV80)
  D-glyceraldehyde 3-phosphate + pyruvate + H(+) = 1-deoxy-D-xylulose 5-phosphate + CO2 [RHEA:12605]
